One subsystem of EMBL GEMs Stappia indica SBBC 49, a genome-scale metabolic model of Stappia indica SBBC 49: 3 reactions and 4 genes.
The model file names no subsystems; reactions are grouped by the subsystem or pathway that their identifiers have in BiGG, VMH, KEGG or MetaCyc, so a group may be only a fragment of its pathway.

1. Pyruvate carboxylase, EC 6.4.1.1
   ATP + Bicarbonate + Pyruvate => ADP + H+ + Oxaloacetate + Phosphate  (cytosol)
   Genes: WP_067224451.1

2. Pyruvate dehydrogenase (dihydrolipoamide dehydrogenase) reversible, EC 1.8.1.4
   NAD+ + Dihydrolipoamide => H+ + NADH + Lipoamide  (cytosol)
   Genes: WP_067215149.1 or WP_067223383.1

3. Oxoglutarate dehydrogenase (lipoamide), EC 1.2.4.2
   2-Oxoglutarate + H+ + Lipoamide <=> CO2 + S Succinyldihydrolipoamide  (cytosol)
   Genes: WP_067223371.1

Subsystem: TCA cycle